IMP biosynthesis via de novo pathway in Pedobacter polaris

Class: Purine metabolism. Proteins placed by automatic annotation (unreviewed entries).

Sub-pathway: IMP from 5-formamido-1-(5-phospho-D-ribosyl)imidazole-4-carboxamide
Step 1 of 1: IMP cyclohydrolase (EC 3.5.4.10); phosphoribosylaminoimidazolecarboxamide formyltransferase (EC 2.1.2.3). Genes: purH (FA048_17895, A0A4U1CJR3)
  IMP + H2O = 5-formamido-1-(5-phospho-D-ribosyl)imidazole-4-carboxamide [RHEA:18445]
  (6R)-10-formyltetrahydrofolate + 5-amino-1-(5-phospho-beta-D-ribosyl)imidazole-4-carboxamide = 5-formamido-1-(5-phospho-D-ribosyl)imidazole-4-carboxamide + (6S)-5,6,7,8-tetrahydrofolate [RHEA:22192]

Sub-pathway: N(1)-(5-phospho-D-ribosyl)glycinamide from 5-phospho-alpha-D-ribose 1-diphosphate
Step 2 of 2: phosphoribosylamine--glycine ligase (EC 6.3.4.13). Genes: purD (FA048_01295, A0A4U1CTZ5)
  5-phospho-beta-D-ribosylamine + glycine + ATP = N(1)-(5-phospho-beta-D-ribosyl)glycinamide + ADP + phosphate + H(+) [RHEA:17453]

Sub-pathway: N(2)-formyl-N(1)-(5-phospho-D-ribosyl)glycinamide from N(1)-(5-phospho-D-ribosyl)glycinamide (10-formyl THF route)
Step 1 of 1: phosphoribosylglycinamide formyltransferase 1 (EC 2.1.2.2). Genes: purN (FA048_17900, A0A4U1CKM5)
  N(1)-(5-phospho-beta-D-ribosyl)glycinamide + (6R)-10-formyltetrahydrofolate = N(2)-formyl-N(1)-(5-phospho-beta-D-ribosyl)glycinamide + (6S)-5,6,7,8-tetrahydrofolate + H(+) [RHEA:15053]

Sub-pathway: 5-amino-1-(5-phospho-D-ribosyl)imidazole from N(2)-formyl-N(1)-(5-phospho-D-ribosyl)glycinamide
Step 1 of 2: phosphoribosylformylglycinamidine synthase (EC 6.3.5.3). Genes: purL (FA048_15590, A0A4U1CIA9)
  N(2)-formyl-N(1)-(5-phospho-beta-D-ribosyl)glycinamide + L-glutamine + ATP + H2O = 2-formamido-N(1)-(5-O-phospho-beta-D-ribosyl)acetamidine + L-glutamate + ADP + phosphate + H(+) [RHEA:17129]
Step 2 of 2: phosphoribosylformylglycinamidine cyclo-ligase (EC 6.3.3.1). Genes: FA048_15570 (A0A4U1CJA5)
  2-formamido-N(1)-(5-O-phospho-beta-D-ribosyl)acetamidine + ATP = 5-amino-1-(5-phospho-beta-D-ribosyl)imidazole + ADP + phosphate + H(+) [RHEA:23032]

Sub-pathway: 5-amino-1-(5-phospho-D-ribosyl)imidazole-4-carboxylate from 5-amino-1-(5-phospho-D-ribosyl)imidazole (N5-CAIR route)
Step 1 of 2: 5-(carboxyamino)imidazole ribonucleotide synthase (EC 6.3.4.18). Genes: purK (FA048_08770, A0A4U1CS14)
  5-amino-1-(5-phospho-beta-D-ribosyl)imidazole + hydrogencarbonate + ATP = 5-carboxyamino-1-(5-phospho-D-ribosyl)imidazole + ADP + phosphate + 2 H(+) [RHEA:19317]
Step 2 of 2: 5-(carboxyamino)imidazole ribonucleotide mutase (EC 5.4.99.18). Genes: purE (FA048_08775, A0A4U1CQA5)
  5-carboxyamino-1-(5-phospho-D-ribosyl)imidazole + H(+) = 5-amino-1-(5-phospho-D-ribosyl)imidazole-4-carboxylate [RHEA:13193]

Sub-pathway: 5-amino-1-(5-phospho-D-ribosyl)imidazole-4-carboxamide from 5-amino-1-(5-phospho-D-ribosyl)imidazole-4-carboxylate
Step 1 of 2: phosphoribosylaminoimidazolesuccinocarboxamide synthase (EC 6.3.2.6). Genes: purC (FA048_09000, A0A4U1CTB5)
  5-amino-1-(5-phospho-D-ribosyl)imidazole-4-carboxylate + L-aspartate + ATP = (2S)-2-[5-amino-1-(5-phospho-beta-D-ribosyl)imidazole-4-carboxamido]succinate + ADP + phosphate + 2 H(+) [RHEA:22628]
Step 2 of 2: adenylosuccinate lyase (EC 4.3.2.2). Genes: purB (FA048_16250, A0A4U1CMZ8)
  N(6)-(1,2-dicarboxyethyl)-AMP = fumarate + AMP [RHEA:16853]
  (2S)-2-[5-amino-1-(5-phospho-beta-D-ribosyl)imidazole-4-carboxamido]succinate = 5-amino-1-(5-phospho-beta-D-ribosyl)imidazole-4-carboxamide + fumarate [RHEA:23920]

Sub-pathway: formate from 10-formyl-5,6,7,8-tetrahydrofolate
Step 1 of 1: formyltetrahydrofolate deformylase (EC 3.5.1.10). Genes: purU (FA048_03285, A0A4U1CWI4)
  (6R)-10-formyltetrahydrofolate + H2O = (6S)-5,6,7,8-tetrahydrofolate + formate + H(+) [RHEA:19833]
